2819369.3 (emmamglass/ProbioticsAndWomensHealth): Exchange and demand reactions
Organism: Capnocytophaga bilenii
49 reactions.

Boundary reactions, extracellular, both ways: L-Leucine; L-Methionine; BIOT; Folate; L-Tyrosine; Nicotinamide; Ca2+; K+; Na+; Oxaloacetate; L-Phenylalanine; L-Threonine; D-Fructose; Pyridoxol; Riboflavin; L-Histidine; Citrate; Cl-; Deoxycytidine; Tetrathionate; L-Tryptophan; Fe2+; PAN; Mg; L-Glutamate; Co2+; Mn2+; Thiamin; L-Valine; Phosphate; Deoxyadenosine; L-Proline; Citrulline; H+; Sulfite; methymenaquinol 7; H2O; L-Alanine; L-Arginine; L-Asparagine; L-Aspartate; L-Cysteine; L-Glutamine; Glycine; L-Isoleucine; L-Lysine; L-Serine; D-Glucose.

Boundary reactions, cytosol, leaves the system: Biomass.